# Carbon fixation in photosynthetic organisms - Microbacterium suwonense
KEGG pathway msuw00710
Organism: Microbacterium suwonense (Prokaryotes > Bacteria > Actinomycetota > Microbacterium)
The steps and any description are KEGG's general ones. This genome's genes are matched to them by orthology.
Class: Metabolism > Energy metabolism

Reductive pentose phosphate cycle (Calvin cycle) (module M00165, partly present):
1. CO2 + D-Ribulose 1,5-bisphosphate => 3-Phospho-D-glycerate. Reaction R00024. No gene is listed for this step.
2. 3-Phospho-D-glycerate => 3-Phospho-D-glyceroyl phosphate. ATP + 3-Phospho-D-glycerate <=> ADP + 3-Phospho-D-glyceroyl phosphate (R01512, EC 2.7.2.3). Catalysed by phosphoglycerate kinase: GCM10025863_05620.
3. 3-Phospho-D-glyceroyl phosphate => D-Glyceraldehyde 3-phosphate. D-Glyceraldehyde 3-phosphate + Orthophosphate + NAD+ <=> 3-Phospho-D-glyceroyl phosphate + NADH + H+ (R01061, EC 1.2.1.12). Catalysed by glyceraldehyde 3-phosphate dehydrogenase (phosphorylating): GCM10025863_05610, GCM10025863_16110.
4. D-Glyceraldehyde 3-phosphate <=> Glycerone phosphate (R01015, EC 5.3.1.1). Catalysed by triosephosphate isomerase (TIM): GCM10025863_05630.
5. D-Glyceraldehyde 3-phosphate + Glycerone phosphate => D-Fructose 1,6-bisphosphate. D-Fructose 1,6-bisphosphate <=> Glycerone phosphate + D-Glyceraldehyde 3-phosphate (R01068, EC 4.1.2.13). Catalysed by fructose-bisphosphate aldolase, class II: fba (GCM10025863_15330), fbaA (GCM10025863_24460).
6. D-Fructose 1,6-bisphosphate => D-Fructose 6-phosphate. D-Fructose 1,6-bisphosphate + H2O <=> D-Fructose 6-phosphate + Orthophosphate (R00762, EC 3.1.3.11). Catalysed by fructose-1,6-bisphosphatase II: GCM10025863_15320.
7. D-Fructose 6-phosphate + D-Glyceraldehyde 3-phosphate <=> D-Erythrose 4-phosphate + D-Xylulose 5-phosphate (R01067, EC 2.2.1.1). Catalysed by transketolase: GCM10025863_07000.
8. D-Erythrose 4-phosphate + Glycerone phosphate => Sedoheptulose 1,7-bisphosphate. Sedoheptulose 1,7-bisphosphate <=> Glycerone phosphate + D-Erythrose 4-phosphate (R01829, EC 4.1.2.13). Catalysed by fructose-bisphosphate aldolase, class II: fba, fbaA.
9. From the product of step 7: D-Erythrose 4-phosphate + D-Fructose 6-phosphate => Sedoheptulose 7-phosphate + D-Glyceraldehyde 3-phosphate. Sedoheptulose 7-phosphate + D-Glyceraldehyde 3-phosphate <=> D-Erythrose 4-phosphate + D-Fructose 6-phosphate (R08575, EC 2.2.1.2). Catalysed by transaldolase: tal (GCM10025863_06990).
10. From the product of step 8: Sedoheptulose 1,7-bisphosphate => Sedoheptulose 7-phosphate. Reaction R01845. No gene is listed for this step.
11. Sedoheptulose 7-phosphate + D-Glyceraldehyde 3-phosphate <=> D-Ribose 5-phosphate + D-Xylulose 5-phosphate (R01641, EC 2.2.1.1). Catalysed by transketolase: GCM10025863_07000.
12. D-Ribose 5-phosphate <=> D-Ribulose 5-phosphate (R01056, EC 5.3.1.6). Catalysed by ribose 5-phosphate isomerase B: GCM10025863_07480.
13. From the product of step 11: D-Xylulose 5-phosphate => D-Ribulose 5-phosphate. D-Ribulose 5-phosphate <=> D-Xylulose 5-phosphate (R01529, EC 5.1.3.1). Catalysed by ribulose-phosphate 3-epimerase: rpe (GCM10025863_08960).
14. D-Ribulose 5-phosphate => D-Ribulose 1,5-bisphosphate. Reaction R01523. No gene is listed for this step.

Further reactions:
* Phosphoenolpyruvate => Oxaloacetate. Orthophosphate + Oxaloacetate <=> H2O + Phosphoenolpyruvate + CO2 (R00345, EC 4.1.1.31). Catalysed by phosphoenolpyruvate carboxylase: GCM10025863_15790.
